Spermine biosynthesis

Organism: Zoysia japonica
Source: Plant Reactome R-ZJA-1119317; GO: spermine biosynthetic process (GO:0006597)

Inferred computationally, by protein orthology, from the curated rice pathway; names of forms and residue numbers follow that pathway's proteins.

Part of: Amine and polyamine biosynthesis

Steps in order:

Step 1: Adenosylmethionine decarboxylase
AdoMet -> CO2 + dc-AdoMet
Location: cytosol
Enzyme or catalyst: Homologues of adenosinemethionine decarboxylase (LOC_Os04g42090), adenosylmethionine decarboxylase activity (EC 4.1.1.50)
Where:
  AdoMet = S-adenosyl-L-methionine zwitterion
  dc-AdoMet = S-adenosylmethioninaminium
  Homologues of adenosinemethionine decarboxylase (LOC_Os04g42090) = any of Zjn_sc00018.1.g07600.1.sm.mk, Zjn_sc00037.1.g01820.1.cf.mkhc, Zjn_sc00017.1.g00830.1.am.mkhc
Leads to: step 2
Leads on, in another pathway, to: Spermidine synthase (in Spermidine biosynthesis)

Step 2: Spermine synthase
dc-AdoMet + SPM -> 5'-methylthioadenosine + SPN
Location: cytosol
Enzyme or catalyst: Homologues of spermidine synthase (LOC_OS06G33710.1), spermine synthase activity (EC 2.5.1.22)
Where:
  SPM = spermidine(3+)
  5'-methylthioadenosine = 5'-S-methyl-5'-thioadenosine
  SPN = spermine(4+)
  Homologues of spermidine synthase (LOC_OS06G33710.1) = any of Zjn_sc00047.1.g01620.1.sm.mkhc, Zjn_sc00008.1.g08120.1.am.mkhc, Zjn_sc00062.1.g01080.1.sm.mkhc

Participating genes (6): Zjn_sc00008.1.g08120.1.am.mkhc, Zjn_sc00017.1.g00830.1.am.mkhc, Zjn_sc00018.1.g07600.1.sm.mk, Zjn_sc00037.1.g01820.1.cf.mkhc, Zjn_sc00047.1.g01620.1.sm.mkhc, Zjn_sc00062.1.g01080.1.sm.mkhc